Organism: Gopherus evgoodei. Proteins placed by automatic annotation (unreviewed entries).

Sub-pathway: L-alanine and anthranilate from L-kynurenine
Step 1 of 1: kynureninase (EC 3.7.1.3). Genes: KYNU (A0A8C4YRY1)
  L-kynurenine + H2O = anthranilate + L-alanine + H(+) [RHEA:16813]
  3-hydroxy-L-kynurenine + H2O = 3-hydroxyanthranilate + L-alanine + H(+) [RHEA:25143]
Step 1 of 1: kynureninase (EC 3.7.1.3). Genes: KYNU (A0A8C4YVI1)
  3-hydroxy-L-kynurenine + H2O = 3-hydroxyanthranilate + L-alanine + H(+) [RHEA:25143]
  L-kynurenine + H2O = anthranilate + L-alanine + H(+) [RHEA:16813]

Sub-pathway: kynurenate from L-kynurenine
Step 1 of 2: kynurenine--oxoglutarate transaminase (EC 2.6.1.7); cysteine-S-conjugate beta-lyase (EC 4.4.1.13); kynurenine--glyoxylate transaminase (EC 2.6.1.63). Genes: KYAT3 (A0A8C4VVL2)
  L-kynurenine + 2-oxoglutarate = kynurenate + L-glutamate + H2O [RHEA:65560]
  an S-substituted L-cysteine + H2O = a thiol + pyruvate + NH4(+) [RHEA:18121]
  L-kynurenine + glyoxylate = kynurenate + glycine + H2O [RHEA:65896]
  3-hydroxy-L-kynurenine + glyoxylate = xanthurenate + glycine + H2O [RHEA:65900]

Pathway: L-kynurenine degradation (amino-acid degradation) in Gopherus evgoodei.
